L-histidine biosynthesis in Hoyosella altamirensis

Class: Amino-acid biosynthesis. Proteins placed by automatic annotation (unreviewed entries).

Sub-pathway: L-histidine from 5-phospho-alpha-D-ribose 1-diphosphate
Step 1 of 9: ATP phosphoribosyltransferase (EC 2.4.2.17). Genes: hisG (FHU29_001736, A0A839RKB8)
  1-(5-phospho-beta-D-ribosyl)-ATP + diphosphate = 5-phospho-alpha-D-ribose 1-diphosphate + ATP [RHEA:18473]
Step 2 of 9: phosphoribosyl-ATP diphosphatase (EC 3.6.1.31). Genes: hisE (FHU29_001737, A0A839RMQ3)
  1-(5-phospho-beta-D-ribosyl)-ATP + H2O = 1-(5-phospho-beta-D-ribosyl)-5'-AMP + diphosphate + H(+) [RHEA:22828]
Step 3 of 9: phosphoribosyl-AMP cyclohydrolase (EC 3.5.4.19); phosphoribosyl-ATP diphosphatase (EC 3.6.1.31). Genes: hisI (FHU29_003210, A0A839RS95)
  1-(5-phospho-beta-D-ribosyl)-5'-AMP + H2O = 1-(5-phospho-beta-D-ribosyl)-5-[(5-phospho-beta-D-ribosylamino)methylideneamino]imidazole-4-carboxamide [RHEA:20049]
  1-(5-phospho-beta-D-ribosyl)-ATP + H2O = 1-(5-phospho-beta-D-ribosyl)-5'-AMP + diphosphate + H(+) [RHEA:22828]
Step 4 of 9: 1-(5-phosphoribosyl)-5-[(5-phosphoribosylamino)methylideneamino]imidazole-4-carboxamide isomerase (EC 5.3.1.16). Genes: hisA (FHU29_003213, A0A839RRL5)
  1-(5-phospho-beta-D-ribosyl)-5-[(5-phospho-beta-D-ribosylamino)methylideneamino]imidazole-4-carboxamide = 5-[(5-phospho-1-deoxy-D-ribulos-1-ylimino)methylamino]-1-(5-phospho-beta-D-ribosyl)imidazole-4-carboxamide [RHEA:15469]
Step 5 of 9: imidazole glycerol-phosphate synthase (EC 4.3.2.10). Genes: hisF (FHU29_003211, A0A839RP16)
  5-[(5-phospho-1-deoxy-D-ribulos-1-ylimino)methylamino]-1-(5-phospho-beta-D-ribosyl)imidazole-4-carboxamide + L-glutamine = D-erythro-1-(imidazol-4-yl)glycerol 3-phosphate + 5-amino-1-(5-phospho-beta-D-ribosyl)imidazole-4-carboxamide + L-glutamate + H(+) [RHEA:24793]
Step 5 of 9: imidazole glycerol-phosphate synthase (EC 4.3.2.10); glutaminase (EC 3.5.1.2). Genes: hisH (FHU29_003215, A0A839RRL7)
  5-[(5-phospho-1-deoxy-D-ribulos-1-ylimino)methylamino]-1-(5-phospho-beta-D-ribosyl)imidazole-4-carboxamide + L-glutamine = D-erythro-1-(imidazol-4-yl)glycerol 3-phosphate + 5-amino-1-(5-phospho-beta-D-ribosyl)imidazole-4-carboxamide + L-glutamate + H(+) [RHEA:24793]
  L-glutamine + H2O = L-glutamate + NH4(+) [RHEA:15889]
Step 6 of 9: imidazoleglycerol-phosphate dehydratase (EC 4.2.1.19). Genes: hisB (FHU29_003217, A0A839RR96)
  D-erythro-1-(imidazol-4-yl)glycerol 3-phosphate = 3-(imidazol-4-yl)-2-oxopropyl phosphate + H2O [RHEA:11040]
Step 7 of 9: histidinol-phosphate transaminase (EC 2.6.1.9). Genes: hisC (FHU29_003218, A0A839RR06)
  L-histidinol phosphate + 2-oxoglutarate = 3-(imidazol-4-yl)-2-oxopropyl phosphate + L-glutamate [RHEA:23744]
Step 9 of 9: histidinol dehydrogenase (EC 1.1.1.23). Genes: hisD (FHU29_003219, A0A839RQD3)
  L-histidinol + 2 NAD(+) + H2O = L-histidine + 2 NADH + 3 H(+) [RHEA:20641]
